Novobiocin biosynthesis - Thermobifida halotolerans
KEGG pathway thao00401
Organism: Thermobifida halotolerans (Prokaryotes > Bacteria > Actinomycetota > Thermobifida)
Genes are placed on KEGG's reference pathway by orthology. The organism may not use every step.
Class: Metabolism > Biosynthesis of other secondary metabolites

## Reactions
L-Tyrosine <=> 3-(4-Hydroxyphenyl)pyruvate. L-Tyrosine + 2-Oxoglutarate <=> 3-(4-Hydroxyphenyl)pyruvate + L-Glutamate (R00734, EC 2.6.1.1, 2.6.1.9). Catalysed by aspartate aminotransferase: NI17_014040, NI17_016295; histidinol-phosphate aminotransferase: hisC (NI17_018785), NI17_003220, NI17_013790.
Prephenate => 3-(4-Hydroxyphenyl)pyruvate. Prephenate + NAD+ <=> 3-(4-Hydroxyphenyl)pyruvate + CO2 + NADH + H+ (R01728, EC 1.3.1.12). Catalysed by prephenate dehydrogenase: NI17_003505.
